Phosphatidylethanolamine biosynthesis in Lysobacter spongiicola DSM 21749

Class: Phospholipid metabolism. Proteins placed by automatic annotation (unreviewed entries).

Sub-pathway: phosphatidylethanolamine from CDP-diacylglycerol
Step 2 of 2: phosphatidylserine decarboxylase (EC 4.1.1.65). Genes: psd (SAMN02745674_00525, A0A1T4MPV9)
  a 1,2-diacyl-sn-glycero-3-phospho-L-serine + H(+) = a 1,2-diacyl-sn-glycero-3-phosphoethanolamine + CO2 [RHEA:20828]
